DTDP-L-rhamnose biosynthesis in Mariniphaga sediminis

Class: Carbohydrate biosynthesis. Proteins placed by automatic annotation (unreviewed entries).

Member: dTDP-4-dehydrorhamnose 3,5-epimerase (EC 5.1.3.13). Genes: rfbC (D1164_18745, A0A399CYQ5)
  dTDP-4-dehydro-6-deoxy-alpha-D-glucose = dTDP-4-dehydro-beta-L-rhamnose [RHEA:16969]
Member: dTDP-4-dehydrorhamnose reductase (EC 1.1.1.133). Genes: rfbD (D1164_18750, A0A399CWQ7)
  dTDP-beta-L-rhamnose + NADP(+) = dTDP-4-dehydro-beta-L-rhamnose + NADPH + H(+) [RHEA:21796]
